EMBL GEMs Paraburkholderia sacchari LMG 19450: Murein Biosynthesis
Organism: Paraburkholderia sacchari LMG 19450
11 reactions and 8 genes.
The model file names no subsystems; reactions are grouped by the subsystem or pathway that their identifiers have in BiGG, VMH, KEGG or MetaCyc, so a group may be only a fragment of its pathway.

reaction | equation | compartment | EC | gene rule | PMID
Murein D,D-carboxypeptidase (murein5p3p) (periplasm) | H2O + Two linked disacharide pentapeptide and tripeptide murein units (uncrosslinked, middle of chain) -> D-Alanine + Two linked disacharide tetrapeptide and tripeptide murein units (uncrosslinked, middle of chain) | periplasm | 3.4.16.4 | WP_035523673.1 or WP_052148428.1 | -
Murein L,D-carboxypeptidase (murein4p3p) (periplasm) | H2O + Two linked disacharide tetrapeptide and tripeptide murein units (uncrosslinked, middle of chain) -> D-Alanine + Two linked disacharide tripeptide murein units (uncrosslinked, middle of chain) | periplasm | 3.4.17.13 | - | -
Murein polymerizing transglycosylase | 2 Undecaprenyl-diphospho-N-acetylmuramoyl-(N-acetylglucosamine)-L-ala-D-glu-meso-2,6-diaminopimeloyl-D-ala-D-ala [cytosol] -> 2 H+ [cytosol] + 2 Undecaprenyl diphosphate [cytosol] + Two linked disacharide pentapeptide murein units (uncrosslinked, middle of chain) [periplasm] | several | - | WP_035531685.1 or WP_035532913.1 or WP_084225741.1 or (WP_035522095.1 and WP_035531685.1) | -
Murein crosslinking transpeptidase 1A:(A2pm->D-ala) (periplasm) | Two linked disacharide pentapeptide murein units (uncrosslinked, middle of chain) -> D-Alanine + Two disacharide linked murein units, pentapeptide crosslinked tetrapeptide (A2pm->D-ala) (middle of chain) | periplasm | - | WP_035523388.1 or WP_035531685.1 or WP_035532913.1 or WP_084225741.1 | -
Murein D,D-carboxypeptidase (murein5px4p) (periplasm) | H2O + Two disacharide linked murein units, pentapeptide crosslinked tetrapeptide (A2pm->D-ala) (middle of chain) -> D-Alanine + Two disacharide linked murein units, tetrapeptide corsslinked tetrapeptide (A2pm->D-ala) (middle of chain) | periplasm | 3.4.16.4 | WP_035523673.1 or WP_052148428.1 | -
Murein crosslinking transpeptidase 1B:(A2pm->A2pm) (periplasm) | Two linked disacharide pentapeptide murein units (uncrosslinked, middle of chain) -> D-Alanyl-D-alanine + Two disacharide linked murein units, pentapeptide corsslinked tripeptide (A2pm->A2pm) (middle of chain) | periplasm | - | WP_035531685.1 or WP_084225741.1 | -
Murein D,D-carboxypeptidase (murein5p5p) (periplasm) | H2O + Two linked disacharide pentapeptide murein units (uncrosslinked, middle of chain) -> D-Alanine + Two linked disacharide pentapeptide and tetrapeptide murein units (uncrosslinked, middle of chain) | periplasm | 3.4.16.4 | WP_035523673.1 or WP_052148428.1 | -
Murein D,D-carboxypeptidase (murein5p4p) (periplasm) | H2O + Two linked disacharide pentapeptide and tetrapeptide murein units (uncrosslinked, middle of chain) -> D-Alanine + Two linked disacharide tetrapeptide murein units (uncrosslinked, middle of chain) | periplasm | 3.4.16.4 | WP_035523673.1 or WP_052148428.1 | -
Murein polymerizing transglycosylase 2 (three linked units) | Undecaprenyl-diphospho-N-acetylmuramoyl-(N-acetylglucosamine)-L-ala-D-glu-meso-2,6-diaminopimeloyl-D-ala-D-ala [cytosol] + Two linked disacharide pentapeptide murein units (uncrosslinked, middle of chain) [periplasm] -> H+ [cytosol] + Undecaprenyl diphosphate [cytosol] + Three linked disacharide pentapeptide murein units (uncrosslinked, middle of chain) [periplasm] | several | - | WP_035531685.1 or WP_084225741.1 or WP_084225894.1 or (WP_035522095.1 and WP_035531685.1) | -
Murein crosslinking transpeptidase 1A:(A2pm->D-ala) (periplasm) | Three linked disacharide pentapeptide murein units (uncrosslinked, middle of chain) -> 2 D-Alanine + Three disacharide linked murein units (pentapeptide crosslinked tetrapeptide (A2pm->D-ala) tetrapeptide corsslinked tetrapeptide (A2pm->D-ala)) (middle of chain) | periplasm | - | WP_035523388.1 or WP_035531685.1 or WP_035532913.1 or WP_084225741.1 | -
Murein D,D-carboxypeptidase (murein5px4px4p) (periplasm) | H2O + Three disacharide linked murein units (pentapeptide crosslinked tetrapeptide (A2pm->D-ala) tetrapeptide corsslinked tetrapeptide (A2pm->D-ala)) (middle of chain) -> D-Alanine + Three disacharide linked murein units (tetrapeptide crosslinked tetrapeptide (A2pm->D-ala) & tetrapeptide corsslinked tetrapeptide (A2pm->D-ala)) (middle of chain) | periplasm | 3.4.16.4 | WP_035523673.1 or WP_052148428.1 | -

Genes: WP_035523388.1, WP_035531685.1, WP_035532913.1, WP_084225741.1, WP_035523673.1, WP_052148428.1, WP_035522095.1, WP_084225894.1